5-phospho-alpha-D-ribose 1-diphosphate biosynthesis in Rhizobacter gummiphilus

Class: Metabolic intermediate biosynthesis. Proteins placed by automatic annotation (unreviewed entries).

Sub-pathway: 5-phospho-alpha-D-ribose 1-diphosphate from D-ribose 5-phosphate (route I)
Step 1 of 1: ribose-phosphate diphosphokinase (EC 2.7.6.1). Genes: prs (A4W93_04945, A0A1W6L4Q0)
  D-ribose 5-phosphate + ATP = 5-phospho-alpha-D-ribose 1-diphosphate + AMP + H(+) [RHEA:15609]

Sub-pathway: 5-phospho-alpha-D-ribose 1-diphosphate from D-ribose 5-phosphate (route II)
Step 3 of 3: ribose 1,5-bisphosphate phosphokinase (EC 2.7.4.23). Genes: phnN (A4W93_08705, A0A1W6L731)
  alpha-D-ribose 1,5-bisphosphate + ATP = 5-phospho-alpha-D-ribose 1-diphosphate + ADP [RHEA:20109]
